Organism: Bos taurus
Source: TargetScanHuman 8.0
Method: default predictions from seed matches in 3' UTRs; a lower score predicts stronger repression; sites lie in this species' sequence aligned to the human 3' UTR, and genes are matched by the human symbol

Cumulative weighted context++ score -0.4 or lower (63):
- HOXD13 (homeobox D13)
- ING1 (inhibitor of growth family member 1)
- PSEN1 (presenilin 1)
- TBX20 (T-box transcription factor 20)
- CBX7 (chromobox 7)
- PLAU (plasminogen activator, urokinase)
- SLC29A3 (solute carrier family 29 member 3)
- TGFBR3 (transforming growth factor beta receptor 3)
- AL590483.1
- MYCN (MYCN proto-oncogene, bHLH transcription factor)
- NSF (N-ethylmaleimide sensitive factor, vesicle fusing ATPase)
- CNOT6 (CCR4-NOT transcription complex subunit 6)
- MSANTD2 (Myb/SANT DNA binding domain containing 2)
- IGFN1 (immunoglobulin like and fibronectin type III domain containing 1)
- AP2M1 (adaptor related protein complex 2 subunit mu 1)
- TMEM221 (transmembrane protein 221)
- FLI1 (Fli-1 proto-oncogene, ETS transcription factor)
- RUNX1T1 (RUNX1 partner transcriptional co-repressor 1)
- ST6GALNAC5 (ST6 N-acetylgalactosaminide alpha-2,6-sialyltransferase 5)
- SACK1F (scaffolding CK1 anchoring protein F)
- CCND1 (cyclin D1)
- SLC16A6 (solute carrier family 16 member 6)
- MED14 (mediator complex subunit 14)
- WDR82 (WD repeat domain 82)
- KRAS (KRAS proto-oncogene, GTPase)
- TCF4 (transcription factor 4)
- DCAF7 (DDB1 and CUL4 associated factor 7)
- STMN1 (stathmin 1)
- CTDSPL2 (CTD small phosphatase like 2)
- LAMP2 (lysosomal associated membrane protein 2)
- ARHGEF15 (Rho guanine nucleotide exchange factor 15)
- ARHGEF12 (Rho guanine nucleotide exchange factor 12)
- SLC10A6 (solute carrier family 10 member 6)
- CRTC2 (CREB regulated transcription coactivator 2)
- ING5 (inhibitor of growth family member 5)
- POLR2J (RNA polymerase II subunit J)
- UBP1 (upstream binding protein 1)
- KIAA0825 (KIAA0825)
- MMP19 (matrix metallopeptidase 19)
- OSMR (oncostatin M receptor)
- SOS2 (SOS Ras/Rho guanine nucleotide exchange factor 2)
- IL17RD (interleukin 17 receptor D)
- RPS21 (ribosomal protein S21)
- ANKRD13A (ankyrin repeat domain 13A)
- SIAH1 (siah E3 ubiquitin protein ligase 1)
- PPP2R5C (protein phosphatase 2 regulatory subunit B'gamma)
- CLSTN1 (calsyntenin 1)
- GNAO1 (G protein subunit alpha o1)
- CALB1 (calbindin 1)
- CNBP (CCHC-type zinc finger nucleic acid binding protein)
- GRB7 (growth factor receptor bound protein 7)
- HELZ (helicase with zinc finger)
- MAP3K3 (mitogen-activated protein kinase kinase kinase 3)
- EFCAB10 (EF-hand calcium binding domain 10)
- GLIPR2 (GLI pathogenesis related 2)
- SLC30A9 (solute carrier family 30 member 9)
- AL626787.1
- SRSF2 (serine and arginine rich splicing factor 2)
- PPIF (peptidylprolyl isomerase F)
- PIKFYVE (phosphoinositide kinase, FYVE-type zinc finger containing)
- SLC23A2 (solute carrier family 23 member 2)
- SLC39A5 (solute carrier family 39 member 5)
- KCNJ2 (potassium inwardly rectifying channel subfamily J member 2)

Score from -0.4 to -0.2 (107):
NT5DC3 DAAM2 ERBB4 PAK3 RBM8A LAMC1 KBTBD6 ATXN1 IGFBP5 PDAP1 ZC3H11A ATOH8 GDF11 FAM131B AAK1 ACAP3 RNF222 BICD2 TPM2 ZFYVE26 BAK1 PTEN ENTPD1 KIT TNFRSF21
DELE1 ARMC1 INO80D GSG1L TBL1XR1 CALM1 ALKBH5 BAZ2A ERBB2IP FAT4 SELENON KNTC1 PLAG1 TRIB2 SCYL3 STX16 SOX5 AQP2 YWHAZ SNX27 CXXC4 PLXNC1 PTBP1 PPTC7 INO80
MYLK GSR RFFL ABCA1 IRF2BPL LRRC8A GREM1 KLF7 CDC50A PTPA RAD51L3-RFFL KDM5A RORA NRXN3 FOXN2 LRATD1 MMP16 SRSF6 DUSP7 CAPRIN1 DIO2 ETS1 SKAP2 CTB-54O9.9 DBN1
JADE2 MAPK10 ZNF248 AJUBA DIXDC1 GPR27 IGSF3 KLHL2 RGL1 NOVA1 ETV1 NT5E PCDH1 XXbac-BPG32J3.20 PLEKHA7 TAOK1 FOCAD HYI ZNF618 SORCS1 RSF1 SPOPL PRR14L ANKFY1 TMEM260
FHDC1 DOK6 SYT1 CSRNP1 MARCHF7 BRPF1 MOCS2

Score weaker than -0.2, or not scored (98):
CASTOR2, MSI2, C6orf132, CLCN5, BRWD3, DBNL, MIMS2, DENND5B, CD47, ATP5PB, DDR1, NSD1, KLHL15, PET117, GMFB, SLC43A2, ABHD17A, PSD4, DNAJB9, CLOCK, ANK3, DYNLL2, SSH3, KRR1, TP53INP1,
TANC2, SLF2, IKZF3, TSPAN31, ETV6, CDK17, ZNF207, CNNM2, BEST1, SEC31B, PPARGC1A, DST, PAK4, SF3B1, FKBP5, BTRC, NPAS4, ARNT, SON, CSNK2B-LY6G5B-1181, SYN1, RFX3, CREBRF, CELSR2, ZNF608,
DNAJC16, RBMS1, GSE1, FLRT3, CADM1, NRIP1, TOGARAM2, SMIM14, MBNL3, PTPRF, ASAP1, C1GALT1, FUBP1, ABCB8, LUC7L3, KLHL18, HIC2, HNRNPUL2, ADCY9, DNAJC13, CERCAM, SLITRK3, SLC16A13, DYRK2, CTIF,
DYRK1A, N4BP3, HNF4A, KMT2A, C18orf32, CECR2, SKP1, SLC20A2, UBD, NAV3, LPAR3, SLC31A1, NUFIP2, ZBTB5, IDE, ARHGAP19, LGR4, AC010336.1, ABI2, NAGS, FARP1, GDPD5, PITX2

microRNA family: miR-193-3p (seed ACUGGCC)
Members: bta-miR-193a-3p AACUGGCCUACAAAGUCCCAGU; bta-miR-193b AACUGGCCCACAAAGUCCCGCUUU
